MapMan bin: RNA biosynthesis > RNA polymerase II-dependent transcription > transcription co-activation > SAGA complex > HAT histone acetyltransferase module > component ADA3
Species: Zea mays
Database: MapMan bin assignment (MapMan store resource 537)
Identifier: 15.3.4.3.1.3
Parent bin: RNA biosynthesis > RNA polymerase II-dependent transcription > transcription co-activation > SAGA complex > HAT histone acetyltransferase module

Genes assigned to this bin (3):
- LOC103629278 (uncharacterized LOC103629278)
- LOC103650763 (uncharacterized LOC103650763)
- LOC103637325 (uncharacterized LOC103637325)
